# Virion - Ebolavirus, Lyssavirus and Morbillivirus - Anopheles albimanus
KEGG pathway aali03265
Organism: Anopheles albimanus (Eukaryotes > Animals > Insects > Diptera)
Derived from the reference map by orthology, which does not show that the pathway is active here.
Class: Genetic Information Processing > Information processing in viruses

Genes
Npc1b (118460147): NPC intracellular cholesterol transporter 1 homolog 1b-like [K12385]
Npc1a (118461142): NPC intracellular cholesterol transporter 1-like isoform X1 [K12385]
Fas2 (118460124): fasciclin-2-like isoform X1 [K06491]
